Protein ubiquitination in Oryza punctata

Class: Protein modification. Proteins placed by automatic annotation (unreviewed entries).

Member: peptidylprolyl isomerase (EC 5.2.1.8). Genes: OPUNC03G07090 (A0A0E0KA65)
  [protein]-peptidylproline (omega=180) = [protein]-peptidylproline (omega=0) [RHEA:16237]
Other members. Genes: OPUNC07G08720 (G8JBG6), OPUNC01G01260 (A0A0E0JDG9), OPUNC01G01270 (A0A0E0JDH1), OPUNC01G01290 (A0A0E0JDH4), OPUNC01G01310 (A0A0E0JDH6), OPUNC01G01400 (A0A0E0JDI6), OPUNC01G01420 (A0A0E0JDI8), OPUNC01G02750 (A0A0E0JE11), OPUNC01G04780 (A0A0E0JES9), OPUNC01G06930 (A0A0E0JFI6), OPUNC01G08060 (A0A0E0JFY7), OPUNC01G08360 (A0A0E0JG30), OPUNC01G08670 (A0A0E0JG60), OPUNC01G30870 (A0A0E0JP11), OPUNC01G31180 (A0A0E0JP45), OPUNC01G32130 (A0A0E0JPJ0), OPUNC01G34460 (A0A0E0JQF3), OPUNC01G34470 (A0A0E0JQF4), OPUNC01G34820 (A0A0E0JQK1), OPUNC01G34840 (A0A0E0JQK4), OPUNC01G37150 (A0A0E0JRF4), OPUNC01G38310 (A0A0E0JRW0), OPUNC01G39470 (A0A0E0JSB2), OPUNC01G44820 (A0A0E0JUD0), OPUNC02G01730 (A0A0E0JV26), OPUNC02G03150 (A0A0E0JVK5), OPUNC02G07880 (A0A0E0JXD1), OPUNC02G08340 (A0A0E0JXJ1), OPUNC02G08890 (A0A0E0JXS3), OPUNC02G11560 (A0A0E0JYP8), OPUNC02G15010 (A0A0E0JZW0), OPUNC02G15120 (A0A0E0JZX4), OPUNC02G17460 (A0A0E0K0S7), OPUNC02G17520 (A0A0E0K0T3), OPUNC02G17930 (A0A0E0K0X7), OPUNC02G19170 (A0A0E0K1E0), OPUNC02G19250 (A0A0E0K1E8), OPUNC02G20560 (A0A0E0K1W3), OPUNC02G23280 (A0A0E0K2V4), OPUNC02G24670 (A0A0E0K3B1), OPUNC02G24700 (A0A0E0K3B8), OPUNC02G26240 (A0A0E0K3U0), OPUNC02G26300 (A0A0E0K3U6), OPUNC02G27090 (A0A0E0K465), OPUNC02G28620 (A0A0E0K4R2), OPUNC02G28880 (A0A0E0K4T8), OPUNC02G28890 (A0A0E0K4T9), OPUNC02G29060 (A0A0E0K4W1), OPUNC02G29540 (A0A0E0K518), OPUNC02G30380 (A0A0E0K5D9), OPUNC02G34720 (A0A0E0K6Z7), OPUNC02G34970 (A0A0E0K729), OPUNC03G00420 (A0A0E0K7L3), OPUNC03G07340 (A0A0E0KA96), OPUNC03G07410 (A0A0E0KAA3), OPUNC03G09140 (A0A0E0KAY2), OPUNC03G09620 (A0A0E0KB35), OPUNC03G11900 (A0A0E0KBY7), OPUNC03G13220 (A0A0E0KCG5), OPUNC03G16980 (A0A0E0KDU1), OPUNC03G18490 (A0A0E0KEE3), OPUNC03G20620 (A0A0E0KF70), OPUNC03G20660 (A0A0E0KF77), OPUNC03G20870 (A0A0E0KFA7), OPUNC03G23170 (A0A0E0KG36), OPUNC03G23620 (A0A0E0KG87), OPUNC03G24860 (A0A0E0KGQ0), OPUNC03G25370 (A0A0E0KGX2), OPUNC03G25670 (A0A0E0KH07), OPUNC03G26980 (A0A0E0KHF5), OPUNC03G29620 (A0A0E0KIE6), OPUNC03G30720 (A0A0E0KIU2), OPUNC03G32450 (A0A0E0KJG6), OPUNC03G32540 (A0A0E0KJI1), OPUNC03G37550 (A0A0E0KLD1), OPUNC04G06970 (A0A0E0KPA1), OPUNC04G07660 (A0A0E0KPI0), OPUNC04G10250 (A0A0E0KQG7), OPUNC04G10310 (A0A0E0KQH3), OPUNC04G11310 (A0A0E0KQW8), OPUNC04G12260 (A0A0E0KR94), OPUNC04G13950 (A0A0E0KRW4), OPUNC04G14710 (A0A0E0KS58), OPUNC04G17310 (A0A0E0KT51), OPUNC04G18540 (A0A0E0KTK4), OPUNC04G20340 (A0A0E0KUA8), OPUNC04G20590 (A0A0E0KUD8), OPUNC04G20930 (A0A0E0KUI1), OPUNC04G21020 (A0A0E0KUJ0), OPUNC04G24210 (A0A0E0KVR3), OPUNC04G26870 (A0A0E0KWP6), OPUNC04G27850 (A0A0E0KX30), OPUNC04G28210 (A0A0E0KX78), OPUNC05G00120 (A0A0E0KXF6), OPUNC05G00280 (A0A0E0KXH6), OPUNC05G03420 (A0A0E0KYL5), OPUNC05G03430 (A0A0E0KYL6), OPUNC05G04100 (A0A0E0KYX0), OPUNC05G04780 (A0A0E0KZ54), OPUNC05G07550 (A0A0E0L022), OPUNC05G11500 (A0A0E0L1I3), OPUNC05G13310 (A0A0E0L242), OPUNC05G15920 (A0A0E0L321), OPUNC05G17480 (A0A0E0L3M7), OPUNC05G17540 (A0A0E0L3N5), OPUNC05G17870 (A0A0E0L3T1), OPUNC05G17880 (A0A0E0L3T2), OPUNC05G20710 (A0A0E0L4S9), OPUNC06G00080 (A0A0E0L6Q0), OPUNC06G00830 (A0A0E0L6Z7), OPUNC06G01580 (A0A0E0L7A1), OPUNC06G02420 (A0A0E0L7K5), OPUNC06G03490 (A0A0E0L826), OPUNC06G03730 (A0A0E0L858), OPUNC06G04020 (A0A0E0L890), OPUNC06G05280 (A0A0E0L8Q0), OPUNC06G07480 (A0A0E0L9H0), OPUNC06G08530 (A0A0E0L9T6), OPUNC06G08540 (A0A0E0L9T7), OPUNC06G08990 (A0A0E0L9Z4), OPUNC06G09440 (A0A0E0LA50), OPUNC06G09990 (A0A0E0LAB3), OPUNC06G10240 (A0A0E0LAE3), OPUNC06G11790 (A0A0E0LAX8), OPUNC06G13820 (A0A0E0LBM3), OPUNC06G17350 (A0A0E0LCW0), OPUNC06G21270 (A0A0E0LE98), OPUNC06G25560 (A0A0E0LFV5), OPUNC07G01640 (A0A0E0LGL6), OPUNC07G02880 (A0A0E0LH41), OPUNC07G02890 (A0A0E0LH42), OPUNC07G10240 (A0A0E0LJM2), OPUNC07G10250 (A0A0E0LJM3), OPUNC07G16630 (A0A0E0LLX0), OPUNC07G19070 (A0A0E0LMQ7), OPUNC07G19310 (A0A0E0LMT8), OPUNC07G21400 (A0A0E0LNJ9), OPUNC07G21420 (A0A0E0LNK1), OPUNC07G21690 (A0A0E0LNN2), OPUNC07G23580 (A0A0E0LPB8), OPUNC07G24110 (A0A0E0LPI9), OPUNC07G25650 (A0A0E0LQ45), OPUNC08G00770 (A0A0E0LQI5), OPUNC08G00970 (A0A0E0LQK9), OPUNC08G01920 (A0A0E0LQX7), OPUNC08G02290 (A0A0E0LR32), OPUNC08G03620 (A0A0E0LRJ5), OPUNC08G06700 (A0A0E0LSM9), OPUNC08G10160 (A0A0E0LTV5), OPUNC08G11770 (A0A0E0LUE5), OPUNC08G13180 (A0A0E0LUX7), OPUNC08G16240 (A0A0E0LW15), OPUNC08G21780 (A0A0E0LY14), OPUNC09G01980 (A0A0E0LYU1), OPUNC09G02540 (A0A0E0LZ02), OPUNC09G02660 (A0A0E0LZ21), OPUNC09G02840 (A0A0E0LZ43), OPUNC09G02860 (A0A0E0LZ45), OPUNC09G02870 (A0A0E0LZ46), OPUNC09G02890 (A0A0E0LZ48), OPUNC09G07120 (A0A0E0M0N3), OPUNC09G07540 (A0A0E0M0S7), OPUNC09G08620 (A0A0E0M146), OPUNC09G09150 (A0A0E0M1B9), OPUNC09G11800 (A0A0E0M287), OPUNC09G16330 (A0A0E0M3Y3), OPUNC09G18540 (A0A0E0M4R4), OPUNC09G18570 (A0A0E0M4R7), OPUNC10G00910 (A0A0E0M555), OPUNC10G09580 (A0A0E0M805), OPUNC10G10920 (A0A0E0M8H4), OPUNC10G15970 (A0A0E0MAE5), OPUNC10G16000 (A0A0E0MAE8), OPUNC10G16020 (A0A0E0MAF0), OPUNC10G16340 (A0A0E0MAI5), OPUNC10G16900 (A0A0E0MAR2), OPUNC10G17300 (A0A0E0MAW3), OPUNC11G00380 (A0A0E0MBI8), OPUNC11G01040 (A0A0E0MBS6), OPUNC11G01050 (A0A0E0MBS8), OPUNC11G10890 (A0A0E0MFA1), OPUNC11G13540 (A0A0E0MG67), OPUNC11G14200 (A0A0E0MGE3), OPUNC11G16210 (A0A0E0MH49), OPUNC11G19450 (A0A0E0MI86), OPUNC11G19860 (A0A0E0MIC7), OPUNC12G00410 (A0A0E0MIP2), OPUNC12G01060 (A0A0E0MIZ1), OPUNC12G01070 (A0A0E0MIZ2), OPUNC12G03570 (A0A0E0MJX1), OPUNC12G04540 (A0A0E0MK86), OPUNC12G04990 (A0A0E0MKE5), OPUNC12G07690 (A0A0E0MLB2), OPUNC12G07710 (A0A0E0MLB4), OPUNC12G09260 (A0A0E0MLW8), OPUNC12G09380 (A0A0E0MLY1), OPUNC12G09400 (A0A0E0MLY3), OPUNC12G14800 (A0A0E0MNS6), OPUNC12G15590 (A0A0E0MP31), OPUNC12G16130 (A0A0E0MP97), OPUNC12G16880 (A0A0E0MPJ4), OPUNC12G18230 (A0A0E0MQ09)
